Pathway: Streptomycin biosynthesis - Streptomyces rutgersensis
KEGG pathway srug00521
Organism: Streptomyces rutgersensis (Prokaryotes > Bacteria > Actinomycetota > Streptomyces)
Derived from the reference map by orthology, which does not show that the pathway is active here.
Class: Metabolism > Biosynthesis of other secondary metabolites

Streptomycin is an aminocyclitol-aminoglycoside antibiotic produced by Streptomyces griseus. Streptomycin consists of aminocyclitol (streptidine), 6-deoxyhexose (streptose), and N-methyl-L-glucosamine moieties, which are formed by independent biosynthetic pathways. All of the moieties are derived from D-glucose. The streptidine moiety is synthesized via myo-inositol, which is then oxidized at C-1 and transaminated to give scyllo-inosamine. After phosphorylation, the compound is transamidinated by arginine. The same procedure is repeated at the C-3 position. The streptose moiety is made from D-glucose via a dTDP-glucose pathway. The exact biosynthetic route for the N-methyl-L-glucosamine moiety is unknown, though the biosynthetic gene cluster have been proposed.

dTDP-L-Rha biosynthesis, Glc-1P => dTDP-L-Rha (module M00793, partly present)
(1) D-Glucose 1-phosphate => dTDP-glucose. dTTP + D-Glucose 1-phosphate <=> Diphosphate + dTDP-glucose (R02328, EC 2.7.7.24). Catalysed by glucose-1-phosphate thymidylyltransferase: rfbA (F0345_27445).
(2) dTDP-glucose => dTDP-4-oxo-6-deoxy-D-glucose. dTDP-glucose <=> dTDP-4-oxo-6-deoxy-D-glucose + H2O (R06513, EC 4.2.1.46). Catalysed by dTDP-glucose 4,6-dehydratase: F0345_26135, rfbB (F0345_27435).
(3) dTDP-4-oxo-6-deoxy-D-glucose => dTDP-4-dehydro-beta-L-rhamnose. Reaction R06514. No gene is listed for this step.
(4) dTDP-4-dehydro-beta-L-rhamnose => dTDP-L-rhamnose. Reaction R02777. No gene is listed for this step.

Further reactions
* D-Glucose 1-phosphate <=> D-Glucose 6-phosphate (R08639, EC 5.4.2.2). Catalysed by phosphoglucomutase: F0345_02500.
* D-Glucose 6-phosphate <=> 1D-myo-Inositol 3-phosphate (R07324, EC 5.5.1.4). Catalysed by myo-inositol-1-phosphate synthase: F0345_14240, F0345_25385.
* 1D-myo-Inositol 3-phosphate => myo-Inositol. 1D-myo-Inositol 3-phosphate + H2O <=> myo-Inositol + Orthophosphate (R01187, EC 3.1.3.25). Catalysed by myo-inositol-1(or 4)-monophosphatase: F0345_22870.
* myo-Inositol => 2,4,6/3,5-Pentahydroxycyclohexanone. myo-Inositol + NAD+ <=> 2,4,6/3,5-Pentahydroxycyclohexanone + NADH + H+ (R01183, EC 1.1.1.18). Catalysed by myo-inositol 2-dehydrogenase / D-chiro-inositol 1-dehydrogenase: F0345_24705.
* D-Glucose => D-Glucose 6-phosphate. ATP + D-Glucose <=> ADP + D-Glucose 6-phosphate (R00299, EC 2.7.1.2). Catalysed by glucokinase: F0345_01795, F0345_06330, F0345_16325, F0345_24730, F0345_26720.
